Serratia ureilytica T1

Carbohydrate-active enzymes of this genome, by CAZy family (locus or protein name [GenBank protein]).
Taxonomy ID: 300181
Lineage: cellular organisms; Bacteria; Pseudomonadati; Pseudomonadota; Gammaproteobacteria; Enterobacterales; Yersiniaceae; Serratia
Glycoside Hydrolases (GH) in 39 proteins; GlycosylTransferases (GT) in 51 proteins; Carbohydrate Esterases (CE) in 3 proteins; Auxiliary Activitys (AA) in 2 proteins; Carbohydrate-Binding Modules (CBM) in 12 proteins

GH1
  LDP74_02380 [XNL90007.1]
  LDP74_03770 [XNL90268.1]
  LDP74_12105 [XNL91801.1]
  LDP74_00410 (AscB) [XNL89657.1]
GH2
  LDP74_15865 [XNL88060.1]
GH3
  LDP74_09285 (NagZ) [XNL91289.1]
  LDP74_11070 [XNL91614.1]
  LDP74_06600 (BglX) [XNL90782.1]
GH4
  LDP74_22450 [XNL89282.1]
GH8
  LDP74_00530 (BcsZ) [XNL89678.1]
GH13
  LDP74_06710 (AmyA) [XNL90803.1]
  LDP74_02200 (TreC) [XNL89972.1]
GH18
  LDP74_00465 [XNL89665.1]
  LDP74_13270 [XNL87578.1]
GH18+CBM12
  LDP74_05765 [XNL90629.1]
GH18+CBM5
  LDP74_17695 [XNL88396.1]
GH20
  LDP74_05810 [XNL90638.1]
  LDP74_02220 [XNL89976.1]
GH23
  LDP74_18605 (MltF) [XNL88572.1]
  LDP74_20725 [XNL91977.1]
  LDP74_10380 [XNL91885.1]
  LDP74_02985 (SltY) [XNL90120.1]
GH23+CBM50+CBM50
  LDP74_04110 (MltD) [XNL90322.1]
GH24
  LDP74_20765 [XNL88969.1]
  LDP74_03975 [XNL90302.1]
  LDP74_14285 [XNL87769.1]
GH31
  LDP74_18360 [XNL88524.1]
GH32
  LDP74_10090 [XNL91437.1]
  LDP74_20670 [XNL91975.1]
GH73
  LDP74_14585 (FlgJ) [XNL87826.1]
GH77
  LDP74_22655 (MalQ) [XNL89323.1]
GH102
  LDP74_19380 (MltA) [XNL88718.1]
GH103
  LDP74_13400 [XNL91917.1]
  LDP74_17300 (MltB) [XNL88328.1]
GH186
  LDP74_09000 (MdoG) [XNL91234.1]
GHnc
  LDP74_15075 [XNL87914.1]
GT1
  LDP74_03140 [XNL91828.1]
GT2
  LDP74_13695 [XNL91923.1]
  LDP74_09005 (MdoH) [XNL91235.1]
  LDP74_23575 [XNL89486.1]
  LDP74_10495 (ArnC) [XNL91507.1]
  LDP74_14020 [XNL87717.1]
  LDP74_23615 [XNL89494.1]
  LDP74_14025 [XNL87718.1]
  LDP74_00520 (BcsA) [XNL89676.1]
  LDP74_14035 [XNL87720.1]
  LDP74_07775 [XNL91004.1]
  LDP74_14045 [XNL87722.1]
  LDP74_15775 [XNL88045.1]
  LDP74_11605 [XNL91707.1]
GT4
  LDP74_07715 [XNL90992.1]
  LDP74_23565 [XNL89484.1]
  LDP74_23595 [XNL89490.1]
  LDP74_14040 [XNL87721.1]
  LDP74_23600 [XNL89491.1]
  LDP74_07790 [XNL91007.1]
  LDP74_07690 [XNL90987.1]
  LDP74_07710 [XNL90991.1]
GT4+GT4
  LDP74_07795 [XNL91008.1]
GT5
  LDP74_22735 (GlgA) [XNL89338.1]
GT9
  LDP74_23605 [XNL89492.1]
  LDP74_23560 (RfaC) [XNL89483.1]
  LDP74_23590 (RfaQ) [XNL89489.1]
  LDP74_23555 (RfaF) [XNL89482.1]
  LDP74_05465 (RfaQ) [XNL90579.1]
  LDP74_23580 [XNL89487.1]
GT19
  LDP74_19205 (LpxB) [XNL88684.1]
GT20
  LDP74_02455 (fragment) [XNL90022.1]
GT26
  LDP74_00640 (RffM) [XNL89698.1]
GT28
  LDP74_03395 (MurG) [XNL90199.1]
GT30
  LDP74_23610 (WaaA) [XNL89493.1]
GT35
  LDP74_22660 (MalP) [XNL89324.1]
  LDP74_22730 (GlgP) [XNL89337.1]
GT51
  LDP74_21195 (MtgA) [XNL89052.1]
  LDP74_19305 (PbpC) [XNL88703.1]
  LDP74_20280 (MrcB) [XNL88881.1]
  LDP74_22545 (MrcA) [XNL89301.1]
GT56
  LDP74_00630 [XNL89696.1]
GT83
  LDP74_10510 (ArnT) [XNL91509.1]
GT119
  LDP74_05620 (MrdB) [XNL90607.1]
  LDP74_03390 (FtsW) [XNL90198.1]
GT120
  LDP74_00635 (WzyE) [XNL89697.1]
GT121
  LDP74_21510 [XNL89113.1]
  LDP74_05470 [XNL91845.1]
  LDP74_23570 [XNL89485.1]
GTnc
  LDP74_11610 [XNL91708.1]
  LDP74_07780 [XNL91005.1]
CE4
  LDP74_05490 (PuuE) [XNL91846.1]
CE9
  LDP74_05780 (NagA) [XNL90632.1]
CE11
  LDP74_03425 (LpxC) [XNL90205.1]
AA10
  LDP74_17705 [XNL88398.1]
AA10+CBM73
  LDP74_05140 (GbpA) [XNL90517.1]
CBM34+GH13
  LDP74_04790 (MalZ) [XNL90451.1]
CBM48+GH13
  LDP74_22745 (GlgX) [XNL89340.1]
  LDP74_22750 (GlgB) [XNL89341.1]
CBM50
  LDP74_13495 (MepM) [XNL87619.1]
  LDP74_19775 [XNL88788.1]
  LDP74_13850 (LysM) [XNL87685.1]
  LDP74_03715 (NlpD) [XNL90257.1]
CBM50+CBM50
  LDP74_01660 (AmiB) [XNL89874.1]